Glutathione metabolism - Oligella urethralis
KEGG pathway our00480
Organism: Oligella urethralis (Prokaryotes > Bacteria > Betaproteobacteria > Oligella)
The steps and any description are KEGG's general ones. This genome's genes are matched to them by orthology.
Class: Metabolism > Metabolism of other amino acids

## Glutathione biosynthesis, glutamate => glutathione (module M00118, complete in this genome)
1) L-Glutamate => gamma-L-Glutamyl-L-cysteine. ATP + L-Glutamate + L-Cysteine <=> ADP + Orthophosphate + gamma-L-Glutamyl-L-cysteine (R00894, EC 6.3.2.2). Catalysed by glutamate---cysteine ligase: CEQ07_00655.
2) gamma-L-Glutamyl-L-cysteine => Glutathione. ATP + gamma-L-Glutamyl-L-cysteine + Glycine <=> ADP + Orthophosphate + Glutathione (R00497, EC 6.3.2.3). Catalysed by glutathione synthase: CEQ07_06435.

## Further reactions
  5-Oxoproline => L-Glutamate. ATP + 5-Oxoproline + 2 H2O <=> ADP + Orthophosphate + L-Glutamate (R00251, EC 3.5.2.9). Catalysed by 5-oxoprolinase (ATP-hydrolysing): CEQ07_00230.
  NADPH + Glutathione disulfide => NADP+ + Glutathione. 2 Glutathione + NADP+ <=> Glutathione disulfide + NADPH + H+ (R00115, EC 1.8.1.7). Catalysed by glutathione reductase (NADPH): CEQ07_09770.
  Glutathione => Cys-Gly + L-Glutamate. Glutathione + H2O <=> Cys-Gly + L-Glutamate (R00494, EC 3.4.19.13). Catalysed by gamma-glutamyltranspeptidase / glutathione hydrolase: ggt (CEQ07_11415).
  Cys-Gly => Glycine + L-Cysteine. Cys-Gly + H2O <=> L-Cysteine + Glycine (R00899, EC 3.4.11.1, 3.4.11.2). Catalysed by leucyl aminopeptidase: CEQ07_08865; aminopeptidase N: CEQ07_03420.
  Glutathione + L-Amino acid => (5-L-Glutamyl)-L-amino acid + Cys-Gly. Glutathione + L-Amino acid <=> Cys-Gly + (5-L-Glutamyl)-L-amino acid (R01262, EC 2.3.2.2). Catalysed by gamma-glutamyltranspeptidase / glutathione hydrolase: ggt.
  RX + Glutathione => R-S-Glutathione. RX + Glutathione <=> Halide + R-S-Glutathione (R03522, EC 2.5.1.18). Catalysed by glutathione S-transferase: CEQ07_01640, CEQ07_06040.
  R-S-Glutathione => R-S-Cysteinylglycine + L-Glutamate. R-S-Glutathione + H2O <=> R-S-Cysteinylglycine + L-Glutamate (R03916, EC 2.3.2.2). Catalysed by gamma-glutamyltranspeptidase / glutathione hydrolase: ggt.
  R-S-Cysteinylglycine => S-Substituted L-cysteine + Glycine. R-S-Cysteinylglycine + H2O <=> S-Substituted L-cysteine + Glycine (R04951, EC 3.4.11.1, 3.4.11.2). Catalysed by leucyl aminopeptidase: CEQ07_08865; aminopeptidase N: CEQ07_03420.
  Glutathione <=> Cys-Gly + 5-Oxoproline (R11861, EC 4.3.2.7). Catalysed by glutathione-specific gamma-glutamylcyclotransferase: CEQ07_02970.
  NADP+ => NADPH. Isocitrate + NADP+ <=> 2-Oxoglutarate + CO2 + NADPH + H+ (R00267, EC 1.1.1.42). Catalysed by isocitrate dehydrogenase: CEQ07_09315.

## Modules complete in this genome
  Glutathione biosynthesis, glutamate => glutathione (M00118)
